Target: Tmem186
Organism: Mus musculus (translated from human by orthology)
Evidence: text mining, prediction, high-throughput screens or automatic expansion of pathway diagrams; not curated as such by hand
Identifier: Q9CR76
Protein name: Transmembrane protein 186

Text-mined or predicted regulation:
Transcription factors without a cited paper, each regulates transcription of Tmem186: Ctcf, Foxa1, Gata3, Hnf4a, Mitf, Stat1 [PAZAR, DoRothEA confidence D]; E2f1 [RegNetwork, TRED, DoRothEA confidence D]; Elf1, Myc, Sin3a [ENCODE-proximal]; Esr1 [HOCOMOCO, JASPAR, PAZAR, DoRothEA confidence C]